MapMan bin: Coenzyme metabolism > chlorophyll metabolism > chlorophyll catabolism > chlorophyll b reductase complex > component NYC1
Species: Solanum lycopersicum
Database: MapMan bin assignment (MapMan store resource 539)
Identifier: 7.13.2.4.1
Parent bin: Coenzyme metabolism > chlorophyll metabolism > chlorophyll catabolism > chlorophyll b reductase complex

Genes assigned to this bin (1):
- LOC101258872 (probable chlorophyll(ide) b reductase NYC1, chloroplastic)
